# Protein biosynthesis > translation initiation > Pre-Initiation Complex (PIC) module > eIF2 Met-tRNA binding factor activity

Organism: Solanum tuberosum
Source: MapMan bin assignment (PLAZA 5.0)

Protein biosynthesis > translation initiation > Pre-Initiation Complex (PIC) module > eIF2 Met-tRNA binding factor activity > eIF2 Met-tRNA binding factor complex (6):
LOC102579457, LOC102588992, LOC102578436, LOC102605977, PGSC0003DMG400008801, LOC102585342

Protein biosynthesis > translation initiation > Pre-Initiation Complex (PIC) module > eIF2 Met-tRNA binding factor activity > eIF2-GTP hydrolysis activating factor (eIF5) (4):
LOC102601864, LOC102587245, LOC102601530, LOC102586907

Protein biosynthesis > translation initiation > Pre-Initiation Complex (PIC) module > eIF2 Met-tRNA binding factor activity > eIF2-GDP recycling complex (eIF2B) (5):
- LOC102580093 (translation initiation factor eIF-2B subunit beta-like)
- LOC102596631 (translation initiation factor eIF-2B subunit delta-like)
- LOC102589276 (translation initiation factor eIF-2B subunit gamma)
- LOC102587123 (translation initiation factor eIF-2B subunit alpha-like)
- LOC102583562 (translation initiation factor eIF-2B subunit delta)

Protein biosynthesis > translation initiation > Pre-Initiation Complex (PIC) module > eIF2 Met-tRNA binding factor activity > eIF2-regulatory factor (eIF5C) (1):
LOC102594760

Protein biosynthesis > translation initiation > Pre-Initiation Complex (PIC) module > eIF2 Met-tRNA binding factor activity > eIF2-alpha kinase regulator (GCN20) (1):
LOC102597284

Identifier: 17.4.1.2
Parent bin: Protein biosynthesis > translation initiation > Pre-Initiation Complex (PIC) module
Child terms with annotated genes: Protein biosynthesis > translation initiation > Pre-Initiation Complex (PIC) module > eIF2 Met-tRNA binding factor activity > eIF2 Met-tRNA binding factor complex (6); Protein biosynthesis > translation initiation > Pre-Initiation Complex (PIC) module > eIF2 Met-tRNA binding factor activity > eIF2-GTP hydrolysis activating factor (eIF5) (4); Protein biosynthesis > translation initiation > Pre-Initiation Complex (PIC) module > eIF2 Met-tRNA binding factor activity > eIF2-GDP recycling complex (eIF2B) (5); Protein biosynthesis > translation initiation > Pre-Initiation Complex (PIC) module > eIF2 Met-tRNA binding factor activity > eIF2-regulatory factor (eIF5C) (1); Protein biosynthesis > translation initiation > Pre-Initiation Complex (PIC) module > eIF2 Met-tRNA binding factor activity > eIF2-alpha kinase regulator (GCN20) (1)
